trans, trans-farnesyl diphosphate biosynthesis

Organism: Citrullus lanatus subsp. vulgaris cv. Charleston Gray
Source: WatermelonCyc enzyme list, placed on PMN pathways by enzyme name (computationally predicted pathway/genome database)

Identifier: PWY-5123
Synonyms: FPP biosynthesis
Pathway class: All-Trans-Farnesyl-PP-Biosynthesis
Part of: superpathway of geranylgeranyldiphosphate biosynthesis I (via mevalonate); superpathway of geranylgeranyl diphosphate biosynthesis II (via MEP)
Linked pathways: prenyl diphosphate -> methylerythritol phosphate pathway I
Evidence in the reference record: experimental

Summary (from the reference record of this pathway):
General Information: Farnesyl pyrophosphate (FPP) is a crucial compound involved in the biosynthesis of a variety of terpenoids including sesquiterpenoids and sterols. Moreover, FPP is also used in posttranslational modifications of proteins (farnesylation) which is believed to act as a membrane attachment device. The biosynthesis of FPP is largely thought to occur in the cytosol where sesquiterpenoids and sterols are produced. This cytosolic FPP is synthesized from the condensation of DMAPP (dimethylallyl pyrophosphate) and two molecules of IPP (isopentenyl pyrophosphate) originating from the mevalonate pathway I [PMID 16179482, 11289612]. However, FPP is also found in other plant organelles (plastids and mitochondria [PMID 14630967, 16179482]) where IPP and DMAPP may also originate from the methylerythritol phosphate pathway I instead of the mevalonate pathway. The synthesis of FPP is the result of two head-to-tail condensation reactions: first GPP (geranyl pyrophosphate) is formed from the condensation of DMAPP and IPP; another IPP molecule is then added to form FPP.

Steps:
1. prenyl diphosphate <=> 3-methylbut-3-en-1-yl diphosphate (EC 5.3.3.2; IPPISOM-RXN)
   enzyme: isopentenyl-diphosphate Delta-isomerase, encoded by CLCG11G010680, CLCG09G003440, CLCG03G010650
2. prenyl diphosphate + 3-methylbut-3-en-1-yl diphosphate => geranyl diphosphate + diphosphate (EC 2.5.1.1; GPPSYN-RXN)
   enzyme: geranyl diphosphate synthase, encoded by CLCG01G011400, CLCG01G024860
3. geranyl diphosphate + 3-methylbut-3-en-1-yl diphosphate => (2E,6E)-farnesyl diphosphate + diphosphate (EC 2.5.1.10; FPPSYN-RXN)
   enzyme: farnesyl diphosphate synthase, encoded by CLCG01G011400, CLCG09G021520
   follows step 1

Genes (6): CLCG11G010680, CLCG09G003440, CLCG03G010650, CLCG01G011400, CLCG01G024860, CLCG09G021520
